Organism: Paraphaeosphaeria sporulosa. Proteins placed by automatic annotation (unreviewed entries).

Sub-pathway: (R)-mevalonate from acetyl-CoA
Step 3 of 3: hydroxymethylglutaryl-CoA reductase (NADPH) (EC 1.1.1.34). Genes: CC84DRAFT_977883 (A0A177C3F4)
  (R)-mevalonate + 2 NADP(+) + CoA = (3S)-3-hydroxy-3-methylglutaryl-CoA + 2 NADPH + 2 H(+) [RHEA:15989]

Pathway: (R)-mevalonate biosynthesis (metabolic intermediate biosynthesis) in Paraphaeosphaeria sporulosa.
